# Xylene degradation - Roseibium porphyridii
KEGG pathway rpop00622
Organism: Roseibium porphyridii (Prokaryotes > Bacteria > Alphaproteobacteria > Roseibium)
Projected from a reference pathway through KEGG orthologs, so not all of it need apply to this organism.
Class: Metabolism > Xenobiotics biodegradation and metabolism

Reactions
- 2-Hydroxy-2,4-pentadienoate => 4-Hydroxy-2-oxopentanoate. 2-Hydroxy-2,4-pentadienoate + H2O <=> 4-Hydroxy-2-oxopentanoate (R02601, EC 4.2.1.80). Catalysed by 2-oxopent-4-enoate/cis-2-oxohex-4-enoate hydratase: K1718_22490.
- 4-Hydroxy-2-oxopentanoate => Pyruvate + Acetaldehyde. Acetaldehyde + Pyruvate <=> 4-Hydroxy-2-oxopentanoate (R00750, EC 4.1.3.39). Catalysed by 4-hydroxy 2-oxovalerate aldolase: K1718_24915.
- 2-Hydroxy-5-methyl-cis,cis-muconate <=> 2-Oxo-5-methyl-cis-muconate (R05389, EC 5.3.2.6). Catalysed by 4-oxalocrotonate tautomerase: K1718_22625.
- 2-Hydroxy-cis-hex-2,4-dienoate => 4-Hydroxy-2-oxohexanoic acid. 2-Hydroxy-cis-hex-2,4-dienoate + H2O <=> 4-Hydroxy-2-oxohexanoic acid (R05864, EC 4.2.1.132). Catalysed by 2-oxopent-4-enoate/cis-2-oxohex-4-enoate hydratase: K1718_22490.
